Malonyl-CoA biosynthesis in Polyangium spumosum

Class: Lipid metabolism. Proteins placed by automatic annotation (unreviewed entries).

Sub-pathway: malonyl-CoA from acetyl-CoA
Step 1 of 1: biotin carboxylase (EC 6.3.4.14). Genes: accC (GF068_01120, A0A6N7PNP5)
  N(6)-biotinyl-L-lysyl-[protein] + hydrogencarbonate + ATP = N(6)-carboxybiotinyl-L-lysyl-[protein] + ADP + phosphate + H(+) [RHEA:13501]
Step 1 of 1: acetyl-CoA carboxytransferase (EC 2.1.3.15). Genes: accD (GF068_10725, A0A6N7PPW8), accA (GF068_19575, A0A6N7PQ43)
  N(6)-carboxybiotinyl-L-lysyl-[protein] + acetyl-CoA = N(6)-biotinyl-L-lysyl-[protein] + malonyl-CoA [RHEA:54728]

Not placed at a step:
Other members. Genes: accC (GF068_16140, A0A6N7PSS5)
